UDP-N-acetyl-alpha-D-glucosamine biosynthesis in Klenkia brasiliensis

Class: Nucleotide-sugar biosynthesis. Proteins placed by automatic annotation (unreviewed entries).

Sub-pathway: UDP-N-acetyl-alpha-D-glucosamine from N-acetyl-alpha-D-glucosamine 1-phosphate
Step 1 of 1: UDP-N-acetylglucosamine diphosphorylase (EC 2.7.7.23); glucosamine-1-phosphate N-acetyltransferase (EC 2.3.1.157). Genes: glmU (SAMN05660324_0353, A0A1G7LQF1)
  N-acetyl-alpha-D-glucosamine 1-phosphate + UTP + H(+) = UDP-N-acetyl-alpha-D-glucosamine + diphosphate [RHEA:13509]
  alpha-D-glucosamine 1-phosphate + acetyl-CoA = N-acetyl-alpha-D-glucosamine 1-phosphate + CoA + H(+) [RHEA:13725]
